# Solute transport > carrier-mediated transport > MFS superfamily > OCT family > nicotinate transporter (NiaP)

Organism: Miscanthus sinensis
Source: MapMan bin assignment (PLAZA 5.0)

Genes assigned to this bin (12):
Misin01G138500, Misin01G138600, Misin01G212300, Misin02G136500, Misin02G207900, Misin02G228700, Misin03G251600, Misin03G319000, Misin03G319100, Misin04G278000, Misin04G328200, Misin04G328300

Identifier: 24.2.2.3.1
Parent bin: Solute transport > carrier-mediated transport > MFS superfamily > OCT family
